Subunit: WNT7A
Organism: Homo sapiens

Predicted complexes listed under this subunit:
WNT7A, WNT7B [hu.MAP3]
WNT7A, WNT4, WNT7B [hu.MAP2]